# ORUFI06G05350 targets (part 2 of 8)

Organism: Oryza rufipogon
Source: PlantRegMap
Method: promoter scan with the factor's binding motif, no further support

Genes with the motif in their promoter, continued:
ORUFI06G26850, ORUFI12G18610, ORUFI10G05440, ORUFI03G33530, ORUFI12G20890, ORUFI04G15490, ORUFI02G30730, ORUFI11G00410, ORUFI06G23870, ORUFI12G21350, ORUFI01G26450, ORUFI08G17550, ORUFI04G14610, ORUFI12G18490, ORUFI08G15260, ORUFI01G34120, ORUFI09G16740, ORUFI01G06400, ORUFI02G19850, ORUFI03G36910, ORUFI04G01850, ORUFI09G18840, ORUFI03G09310, ORUFI05G03580, ORUFI04G03980,
ORUFI05G15510, ORUFI02G09310, ORUFI11G13280, ORUFI08G23510, ORUFI03G05470, ORUFI04G26360, ORUFI09G11420, ORUFI02G02000, ORUFI11G05660, ORUFI03G28340, ORUFI08G25850, ORUFI11G13840, ORUFI06G14910, ORUFI02G05110, ORUFI11G03320, ORUFI11G24290, ORUFI06G05340, ORUFI01G33080, ORUFI07G09410, ORUFI10G16320, ORUFI01G42610, ORUFI12G17480, ORUFI08G24600, ORUFI01G33280, ORUFI01G05050,
ORUFI03G30500, ORUFI05G21590, ORUFI05G20550, ORUFI06G09790, ORUFI04G08030, ORUFI04G15280, ORUFI02G31310, ORUFI01G14400, ORUFI12G09740, ORUFI08G23630, ORUFI09G04920, ORUFI03G25190, ORUFI04G24860, ORUFI08G08230, ORUFI01G23790, ORUFI05G20030, ORUFI12G11490, ORUFI12G04240, ORUFI05G24740, ORUFI03G06360, ORUFI02G18420, ORUFI10G04360, ORUFI10G18380, ORUFI12G10280, ORUFI06G07380,
ORUFI05G02420, ORUFI07G16290, ORUFI11G05260, ORUFI06G28330, ORUFI02G12130, ORUFI02G38340, ORUFI03G03690, ORUFI10G02840, ORUFI11G05240, ORUFI11G17170, ORUFI04G27170, ORUFI02G08660, ORUFI01G47060, ORUFI06G26000, ORUFI09G11300, ORUFI10G21000, ORUFI10G10660, ORUFI01G14990, ORUFI12G17760, ORUFI12G05820, ORUFI03G34450, ORUFI07G08470, ORUFI04G00280, ORUFI02G25790, ORUFI07G13340,
ORUFI04G15830, ORUFI03G18030, ORUFI03G06020, ORUFI02G02050, ORUFI05G25860, ORUFI12G05450, ORUFI12G10970, ORUFI03G35210, ORUFI09G13730, ORUFI01G02660, ORUFI02G05600, ORUFI09G10610, ORUFI11G21580, ORUFI03G19270, ORUFI07G01640, ORUFI06G24260, ORUFI02G24220, ORUFI01G07410, ORUFI08G05840, ORUFI06G19970, ORUFI05G29870, ORUFI07G15880, ORUFI08G24730, ORUFI02G29540, ORUFI12G04680,
ORUFI04G22230, ORUFI11G07050, ORUFI09G03330, ORUFI05G30170, ORUFI10G08930, ORUFI04G22640, ORUFI06G09700, ORUFI03G38840, ORUFI03G23550, ORUFI03G42920, ORUFI09G08380, ORUFI10G15990, ORUFI01G43070, ORUFI12G05490, ORUFI07G18170, ORUFI05G25340, ORUFI05G02000, ORUFI02G07940, ORUFI05G12780, ORUFI09G14230, ORUFI04G20060, ORUFI02G15480, ORUFI07G14750, ORUFI02G35020, ORUFI03G36810,
ORUFI05G13680, ORUFI02G12070, ORUFI05G04370, ORUFI07G12330, ORUFI12G01690, ORUFI10G13940, ORUFI07G26890, ORUFI02G01790, ORUFI02G00570, ORUFI05G03870, ORUFI02G39010, ORUFI10G07600, ORUFI04G15130, ORUFI01G45470, ORUFI03G24530, ORUFI10G18830, ORUFI05G25380, ORUFI04G28770, ORUFI05G15040, ORUFI07G05940, ORUFI03G39200, ORUFI02G32290, ORUFI12G17310, ORUFI01G37020, ORUFI04G05960,
ORUFI05G01010, ORUFI03G37360, ORUFI07G21090, ORUFI08G14440, ORUFI03G12550, ORUFI10G16300, ORUFI12G13010, ORUFI01G41280, ORUFI09G11470, ORUFI10G15810, ORUFI07G25770, ORUFI01G18120, ORUFI07G09460, ORUFI04G05530, ORUFI02G11530, ORUFI10G04650, ORUFI07G22230, ORUFI04G25140, ORUFI01G24470, ORUFI05G12730, ORUFI06G14440, ORUFI05G15290, ORUFI06G27200, ORUFI01G21110, ORUFI06G29500,
ORUFI01G14530, ORUFI02G37680, ORUFI09G19290, ORUFI01G20290, ORUFI12G01350, ORUFI02G13460, ORUFI05G23140, ORUFI04G08880, ORUFI08G23380, ORUFI08G07280, ORUFI11G20330, ORUFI01G40240, ORUFI03G35080, ORUFI01G43690, ORUFI04G31290, ORUFI01G49410, ORUFI02G21290, ORUFI08G08660, ORUFI01G24180, ORUFI08G22340, ORUFI03G15970, ORUFI02G16370, ORUFI07G24970, ORUFI02G32530, ORUFI08G14350,
ORUFI09G14300, ORUFI03G18990, ORUFI05G28520, ORUFI09G10640, ORUFI01G02300, ORUFI01G47340, ORUFI03G04630, ORUFI06G20590, ORUFI08G24340, ORUFI12G05680, ORUFI08G10160, ORUFI02G24330, ORUFI09G16560, ORUFI02G26100, EPlORUG00000000726, ORUFI11G21740, ORUFI04G03230, ORUFI02G21160, ORUFI03G11100, ORUFI11G23500, ORUFI09G14400, ORUFI11G03630, ORUFI04G00930, ORUFI04G02410, ORUFI05G16710,
ORUFI07G05700, ORUFI02G03040, ORUFI02G21060, ORUFI07G13270, ORUFI03G17260, ORUFI01G28340, ORUFI12G08270, ORUFI09G08050, ORUFI02G07390, ORUFI07G26910, ORUFI09G04730, ORUFI06G06630, ORUFI01G03950, ORUFI02G30910, ORUFI08G12510, ORUFI04G09910, ORUFI07G00950, ORUFI01G01570, ORUFI03G05590, ORUFI03G01590, ORUFI01G05580, ORUFI04G30090, ORUFI08G08740, EPlORUG00000000483, ORUFI01G04980,
ORUFI02G37190, ORUFI10G20100, ORUFI01G36130, ORUFI06G29910, ORUFI07G24300, ORUFI02G25700, ORUFI07G02340, ORUFI02G37350, ORUFI02G22530, ORUFI01G21670, ORUFI05G25270, ORUFI03G39550, ORUFI01G19860, ORUFI09G08390, ORUFI02G26640, ORUFI11G24350, ORUFI05G28080, EPlORUG00000002614, ORUFI11G20550, ORUFI06G09980, ORUFI07G01190, ORUFI03G01910, ORUFI05G27690, ORUFI12G19180, ORUFI01G05590,
ORUFI11G20450, ORUFI03G37450, ORUFI02G38610, ORUFI06G06360, ORUFI01G46750, ORUFI03G31310, ORUFI07G05050, ORUFI09G06460, ORUFI08G19570, ORUFI12G16630, ORUFI10G05640, ORUFI04G00570, ORUFI08G15340, ORUFI11G20830, ORUFI06G12130, ORUFI02G13250, ORUFI10G12250, ORUFI09G08930, ORUFI03G06300, ORUFI02G33060, ORUFI03G34250, ORUFI02G03250, ORUFI10G20840, ORUFI03G35980, ORUFI03G40100,
ORUFI04G21540, ORUFI04G15460, ORUFI03G11290, ORUFI08G21240, ORUFI10G20710, ORUFI05G17620, ORUFI09G15020, ORUFI01G01990, ORUFI03G07310, ORUFI11G08210, ORUFI08G06980, ORUFI02G39120, ORUFI05G05380, ORUFI08G03590, ORUFI06G28710, ORUFI06G04990, ORUFI02G08860, ORUFI03G40160, ORUFI12G19830, ORUFI12G04210, ORUFI06G02770, ORUFI12G20120, ORUFI04G30270, ORUFI01G44100, ORUFI04G18200,
ORUFI03G17760, ORUFI10G17410, ORUFI08G15930, ORUFI08G00030, ORUFI06G19590, ORUFI12G04990, ORUFI09G21920, ORUFI05G25330, ORUFI03G20080, ORUFI03G41580, ORUFI09G00510, ORUFI07G10650, ORUFI07G20090, ORUFI03G21190, ORUFI10G09160, ORUFI07G24480, ORUFI01G33090, ORUFI08G22580, ORUFI04G18170, ORUFI12G03210, ORUFI12G22050, ORUFI06G19400, ORUFI08G20400, ORUFI03G32610, EPlORUG00000001419,
ORUFI01G43970, ORUFI06G13750, ORUFI07G13430, ORUFI03G30350, ORUFI05G20410, ORUFI05G16370, ORUFI01G22350, ORUFI12G18370, ORUFI02G39650, ORUFI01G46180, ORUFI03G36300, ORUFI06G08600, ORUFI07G07940, ORUFI01G33770, ORUFI10G11710, ORUFI03G18390, ORUFI07G18820, ORUFI05G28900, ORUFI03G39170, ORUFI09G02700, ORUFI01G43470, ORUFI07G10230, ORUFI02G34320, ORUFI03G30250, ORUFI08G04260,
ORUFI11G22910, ORUFI09G18020, ORUFI03G05760, ORUFI08G21210, ORUFI02G17780, ORUFI08G11690, ORUFI06G21110, ORUFI06G26370, ORUFI03G20730, ORUFI02G18730, ORUFI05G06880, ORUFI03G09260, ORUFI03G25100, ORUFI04G14250, ORUFI07G21520, ORUFI12G00490, ORUFI06G16220, ORUFI03G38570, ORUFI06G27980, ORUFI09G12460, ORUFI12G06050, ORUFI04G08190, ORUFI03G41780, ORUFI03G18220, ORUFI02G17860,
ORUFI05G07320, ORUFI02G34590, ORUFI01G00910, ORUFI07G16770, ORUFI01G22020, ORUFI11G15690, ORUFI03G35160, ORUFI02G21850, ORUFI03G36580, ORUFI11G03770, ORUFI12G01800, ORUFI03G38930, ORUFI03G41640, ORUFI11G00770, ORUFI11G16230, ORUFI05G05420, ORUFI05G17210, ORUFI09G07950, ORUFI01G11980, ORUFI03G05530, ORUFI04G17150, ORUFI04G17250, ORUFI02G12030, ORUFI03G23010, ORUFI10G13400,
ORUFI06G16820, ORUFI03G16650, ORUFI10G04790, ORUFI03G29000, ORUFI02G36640, ORUFI08G03480, ORUFI09G11880, ORUFI04G29230, ORUFI02G02320, ORUFI11G23060, ORUFI07G05360, ORUFI04G05010, ORUFI03G31780, ORUFI06G27430, ORUFI08G22510, ORUFI05G11060, ORUFI01G30330, ORUFI11G17680, ORUFI09G03740, ORUFI10G13460, ORUFI01G08380, ORUFI02G23960, ORUFI12G02160, ORUFI01G45190, ORUFI11G07770,
ORUFI11G17040, ORUFI04G13030, ORUFI02G33020, ORUFI12G04760, ORUFI03G13340, ORUFI08G19870, ORUFI05G24560, ORUFI09G18360, ORUFI07G16760, ORUFI01G44930, ORUFI03G26000, ORUFI01G08950, ORUFI04G18250, ORUFI10G16260, ORUFI10G11810, ORUFI07G25990, ORUFI06G24680, ORUFI10G10910, ORUFI02G13790, ORUFI06G23430, ORUFI06G17380, ORUFI06G23560, ORUFI11G09830, ORUFI02G15850, ORUFI06G01320,
ORUFI10G08880, ORUFI05G21440, ORUFI05G05680, ORUFI07G22610, ORUFI06G03180, ORUFI04G15440, ORUFI05G27040, ORUFI02G02710, ORUFI07G03810, ORUFI07G28230, ORUFI08G05340, ORUFI07G00870, ORUFI08G08820, ORUFI09G11450, ORUFI09G07960, ORUFI08G00970, ORUFI03G28660, ORUFI04G15430, ORUFI03G12560, ORUFI06G04570, ORUFI03G01850, ORUFI01G42110, ORUFI06G27720, ORUFI08G21770, ORUFI05G01690,
ORUFI03G01760, ORUFI08G01130, ORUFI08G02050, ORUFI06G05810, ORUFI12G03790, ORUFI07G15170, ORUFI05G14080, ORUFI12G17130, ORUFI10G20210, ORUFI09G09130, ORUFI08G03510, ORUFI11G19250, ORUFI05G07270, ORUFI06G10770, ORUFI12G08890, ORUFI01G03690, ORUFI02G10340, ORUFI01G02520, ORUFI06G12360, ORUFI01G02230, ORUFI06G05070, ORUFI11G05530, ORUFI04G13540, ORUFI05G27490, ORUFI01G05810,
ORUFI05G08100, ORUFI02G16210, ORUFI02G27560, ORUFI02G18590, ORUFI03G01840, ORUFI04G26130, ORUFI05G00120, ORUFI11G18990, ORUFI03G35960, ORUFI08G06570, EPlORUG00000003097, ORUFI05G29030, ORUFI10G09360, ORUFI10G15220, ORUFI11G12060, ORUFI01G12440, ORUFI05G05620, ORUFI07G21190, ORUFI11G14810, ORUFI05G12490, ORUFI06G02370, ORUFI12G21910, EPlORUG00000001066, ORUFI04G28760, ORUFI08G21390,
ORUFI01G11430, ORUFI02G10900, ORUFI05G20800, ORUFI06G23190, ORUFI07G06240, ORUFI01G04920, ORUFI06G16760, ORUFI08G25380, ORUFI06G00610, ORUFI03G18880, ORUFI03G03870, ORUFI07G00880, ORUFI10G02210, ORUFI09G06480, ORUFI11G11590, ORUFI06G06580, ORUFI01G23700, ORUFI05G15200, ORUFI02G11650, ORUFI01G35700, ORUFI01G39670, ORUFI08G17830, ORUFI03G21670, ORUFI06G27440, ORUFI02G03700,
ORUFI04G31990, ORUFI01G48760, ORUFI05G11200, ORUFI11G06860, ORUFI11G09010, ORUFI01G37450, ORUFI06G02090, ORUFI11G16960, EPlORUG00000001517, ORUFI04G08600, ORUFI06G25830, ORUFI05G17330, ORUFI12G10310, ORUFI11G13080, ORUFI08G05940, ORUFI11G19560, ORUFI04G18470, ORUFI01G33260, ORUFI12G18970, ORUFI03G16880, ORUFI07G01410, ORUFI05G08850, ORUFI08G04300, EPlORUG00000000108, ORUFI06G22380,
ORUFI01G12250, ORUFI06G03660, ORUFI07G25980, ORUFI07G01520, ORUFI07G07660, ORUFI02G08200, ORUFI02G13420, ORUFI01G34830, ORUFI04G13310, ORUFI10G16170, ORUFI08G15710, ORUFI09G13380, ORUFI01G13080, ORUFI04G24790, ORUFI07G15210, ORUFI08G17300, ORUFI09G21780, ORUFI08G15160, ORUFI03G28760, ORUFI01G33650, ORUFI07G21260, ORUFI03G12740, ORUFI09G00870, ORUFI07G25330, ORUFI06G02970,
ORUFI07G07830, ORUFI09G02360, ORUFI06G09910, ORUFI10G10180, ORUFI03G20670, ORUFI11G17140, ORUFI04G04010, ORUFI09G04380, ORUFI05G20060, ORUFI11G13430, ORUFI12G04950, ORUFI05G30200, ORUFI04G05940, ORUFI02G34720, ORUFI02G21950, ORUFI03G41360, ORUFI05G23990, ORUFI09G15040, ORUFI04G31650, ORUFI08G15360, ORUFI01G47860, ORUFI03G17100, ORUFI02G23810, ORUFI12G19510, ORUFI05G06710,
ORUFI10G07920, ORUFI05G00870, ORUFI11G07740, ORUFI05G30120, ORUFI04G26150, ORUFI08G02830, ORUFI08G07900, ORUFI09G05010, ORUFI10G18240, ORUFI02G22470, ORUFI09G16020, ORUFI04G13560, ORUFI02G06810, EPlORUG00000000535, ORUFI05G16580, ORUFI03G38620, ORUFI01G29630, ORUFI10G03730, ORUFI02G00940, ORUFI04G24160, ORUFI01G30590, ORUFI02G10640, ORUFI09G04640, ORUFI06G11620, ORUFI04G03860,
ORUFI08G01270, ORUFI06G07490, ORUFI07G03850, ORUFI09G10970, ORUFI08G19860, ORUFI11G21630, ORUFI12G04410, ORUFI03G36420, ORUFI06G10570, ORUFI08G23910, ORUFI11G17000, ORUFI07G05240, ORUFI03G40380, ORUFI03G37730, ORUFI03G20540, ORUFI02G17800, ORUFI09G19330, ORUFI06G01640, ORUFI07G16370, ORUFI06G29680, ORUFI08G26010, ORUFI11G13360, ORUFI04G23870, ORUFI01G13990, ORUFI01G10370,
ORUFI06G12670, ORUFI09G09340, ORUFI01G21830, ORUFI02G36860, ORUFI06G25460, ORUFI05G19240, ORUFI07G27850, ORUFI06G03240, ORUFI02G35900, ORUFI03G23800, ORUFI10G00650, ORUFI05G12170, ORUFI04G00580, ORUFI09G04220, ORUFI07G05980, ORUFI05G28490, ORUFI03G31740, ORUFI11G08050, ORUFI01G33520, ORUFI05G20720, ORUFI01G27580, ORUFI02G10950, ORUFI02G19150, ORUFI02G30850, ORUFI02G39610,
ORUFI07G13100, ORUFI12G09940, ORUFI05G05370, ORUFI01G14450, ORUFI01G20000, ORUFI11G09550, ORUFI06G06920, ORUFI03G05920, ORUFI02G08970, ORUFI09G16540, ORUFI02G21860, ORUFI03G11270, ORUFI11G23190, ORUFI01G24460, ORUFI12G02380, ORUFI01G09860, ORUFI01G04530, ORUFI12G03920, ORUFI06G29710, ORUFI10G14280, ORUFI09G02270, ORUFI09G14460, ORUFI03G01970, ORUFI09G02420, ORUFI04G25050,
ORUFI09G19980, ORUFI09G19850, ORUFI04G14150, ORUFI01G16370, ORUFI03G16800, ORUFI07G02660, ORUFI02G11190, ORUFI11G25080, ORUFI08G14460, ORUFI05G17940, ORUFI06G10370, ORUFI02G18210, ORUFI04G12540, ORUFI03G42750, ORUFI01G39350, ORUFI02G33510, EPlORUG00000002753, ORUFI09G03960, ORUFI03G18330, ORUFI01G47760, ORUFI03G21800, ORUFI08G11090, ORUFI01G06950, ORUFI01G22130, ORUFI04G00700,
ORUFI01G27550, ORUFI08G23280, ORUFI09G17740, ORUFI04G00950, ORUFI03G17390, ORUFI01G23640, ORUFI03G30140, ORUFI05G14430, ORUFI02G07880, ORUFI01G48570, ORUFI05G14180, ORUFI07G08910, ORUFI01G27500, ORUFI11G06820, ORUFI12G00800, ORUFI08G12590, ORUFI08G24970, ORUFI01G11160, ORUFI11G02920, ORUFI10G01400, ORUFI03G41150, ORUFI12G19360, ORUFI05G26550, ORUFI05G14510, ORUFI03G25660,
ORUFI02G18680, ORUFI11G21330, ORUFI02G07760, ORUFI08G25080, ORUFI05G12630, ORUFI02G06130, ORUFI03G24690, ORUFI11G11730, ORUFI01G15510, ORUFI09G03880, ORUFI12G05160, ORUFI05G21950, ORUFI04G04360, ORUFI02G00540, ORUFI06G09840, ORUFI12G14780, ORUFI03G09110, ORUFI04G04540, ORUFI05G26090, ORUFI11G00680, ORUFI12G00710, ORUFI05G03600, ORUFI06G00750, ORUFI05G17680, ORUFI03G24590,
ORUFI06G28140, ORUFI05G27890, ORUFI11G00460, ORUFI09G16160, ORUFI11G06050, ORUFI03G25680, ORUFI04G06310, ORUFI12G19050, ORUFI12G01950, ORUFI06G29860, ORUFI10G10750, ORUFI04G08350, ORUFI06G21370, ORUFI01G23660, ORUFI01G15070, ORUFI01G41250, ORUFI03G41420, ORUFI09G05260, ORUFI07G15560, ORUFI12G20850, ORUFI11G11050, ORUFI03G38460, ORUFI02G16520, ORUFI02G14330, ORUFI05G23960,
ORUFI12G05610, ORUFI08G06540, ORUFI03G10210, ORUFI01G34470, ORUFI09G10590, ORUFI09G09920, ORUFI11G18520, ORUFI02G27140, ORUFI06G05710, ORUFI09G08540, ORUFI05G07330, ORUFI07G21300, ORUFI08G02580, ORUFI07G17400, ORUFI03G36500, ORUFI03G34150, ORUFI11G03050, ORUFI03G42500, ORUFI03G35220, ORUFI08G15230, ORUFI07G00200, ORUFI09G17290, ORUFI07G19790, ORUFI09G04010, ORUFI07G15450,
ORUFI07G13320, ORUFI11G11190, ORUFI03G20130, ORUFI04G29680, ORUFI09G15640, ORUFI03G13260, ORUFI03G12960, ORUFI10G12510, ORUFI07G23880, ORUFI11G05360, ORUFI08G02790, ORUFI03G11030, ORUFI08G18640, ORUFI05G18550, ORUFI02G06170, ORUFI02G22140, ORUFI11G05340, ORUFI03G39980, ORUFI08G06830, ORUFI04G10110, ORUFI03G08520, ORUFI11G06200, ORUFI03G23300, ORUFI09G18090, ORUFI03G07360,
ORUFI06G06040, ORUFI05G17060, ORUFI04G18160, ORUFI02G16730, ORUFI11G19150, ORUFI06G20470, ORUFI12G20750, ORUFI04G31500, ORUFI03G22380, ORUFI08G15190, ORUFI09G16790, ORUFI12G09060, ORUFI06G01040, ORUFI01G43290, ORUFI08G17140, ORUFI05G07490, ORUFI03G15030, ORUFI01G10350, ORUFI12G16890, ORUFI08G20530, ORUFI01G07240, ORUFI01G01540, ORUFI04G01900, ORUFI04G10850, ORUFI10G15330,
ORUFI10G14220, ORUFI04G19820, ORUFI04G06840, ORUFI02G29970, ORUFI03G04860, ORUFI04G17390, ORUFI05G08970, ORUFI03G17380, ORUFI06G06600, ORUFI05G21960, ORUFI03G29120, ORUFI01G32940, ORUFI02G04790, ORUFI07G25380, ORUFI03G09040, ORUFI02G37340, ORUFI01G34130, ORUFI01G06590, ORUFI03G05310, ORUFI01G32900, ORUFI02G14410, ORUFI01G42210, ORUFI12G19340, ORUFI06G29130, ORUFI05G12830,
ORUFI03G36080, ORUFI10G11200, ORUFI05G19840, ORUFI10G13780, ORUFI03G38910, ORUFI12G13590, ORUFI05G05590, ORUFI05G08530, ORUFI08G03870, ORUFI01G12740, ORUFI01G38680, ORUFI01G16090, ORUFI06G12580, ORUFI01G21000, ORUFI01G44070, ORUFI01G30720, ORUFI11G01210, ORUFI10G20120, ORUFI02G00210, ORUFI05G17770, ORUFI04G03140, ORUFI07G00450, ORUFI03G05500, ORUFI11G09930, ORUFI07G03690,
ORUFI01G44420, ORUFI01G27430, ORUFI03G01990, EPlORUG00000002718, ORUFI07G00300, ORUFI02G35230, ORUFI03G13740, ORUFI01G07450, ORUFI04G07560, ORUFI06G02010, ORUFI03G31630, ORUFI02G01250, ORUFI09G14160, ORUFI12G08690, ORUFI11G09590, ORUFI06G01500, ORUFI03G32660, ORUFI03G35580, ORUFI10G12040, ORUFI01G44000, ORUFI11G12250, ORUFI02G10750, ORUFI07G23330, ORUFI03G42040, ORUFI08G18770,
ORUFI06G12570, ORUFI06G03440, ORUFI12G10550, ORUFI09G18100, ORUFI10G02820, ORUFI02G35420, ORUFI03G01720, ORUFI08G15400, EPlORUG00000001809, ORUFI06G25170, ORUFI03G11040, ORUFI02G38820, ORUFI03G32350, ORUFI07G25250, ORUFI04G19790, ORUFI05G05270, ORUFI02G01200, ORUFI02G05590, ORUFI07G04990, ORUFI03G32060, ORUFI10G10810, ORUFI09G03950, ORUFI01G16810, ORUFI05G17630, EPlORUG00000000085,
ORUFI10G11070, ORUFI12G13220, ORUFI03G41930, ORUFI08G02770, ORUFI04G24810, ORUFI05G29150, ORUFI04G17570, ORUFI02G06160, ORUFI03G17200, ORUFI03G37080, ORUFI01G26130, ORUFI10G02340, ORUFI06G27250, ORUFI06G30000, ORUFI01G35470, ORUFI10G15110, ORUFI08G21940, ORUFI07G02880, ORUFI02G10530, ORUFI12G21940, ORUFI03G40310, ORUFI05G01220, ORUFI05G14550, ORUFI03G10910, ORUFI03G31830,
ORUFI08G03790, ORUFI07G02080, ORUFI10G09590, ORUFI02G20680, ORUFI04G15580, ORUFI01G40350, EPlORUG00000000004, ORUFI08G02480, ORUFI05G00800, ORUFI01G25170, ORUFI03G35440, ORUFI01G07850, ORUFI10G13480, ORUFI06G02350, ORUFI07G04110, ORUFI07G04650, ORUFI01G12860, ORUFI04G19580, ORUFI03G11320, ORUFI05G15500, ORUFI10G03820, ORUFI10G10680, ORUFI02G32000, ORUFI05G03570, ORUFI08G16080,
ORUFI02G16720, ORUFI11G16820, ORUFI11G10420, ORUFI01G36670, ORUFI10G05270, ORUFI12G10850, ORUFI11G15860, ORUFI11G12160, ORUFI01G28220, ORUFI07G23720, ORUFI02G33750, ORUFI11G08350, ORUFI03G33590, ORUFI06G28960, ORUFI09G19640, ORUFI11G22810, ORUFI06G05540, ORUFI04G05090, ORUFI01G17290, ORUFI04G00500, ORUFI09G20320, ORUFI06G05920, ORUFI06G23040, ORUFI07G11460, ORUFI09G16650,
ORUFI02G07280, ORUFI05G07740, ORUFI03G24710, ORUFI07G13250, ORUFI03G11570, ORUFI02G10210, ORUFI01G06890, ORUFI09G03730, ORUFI11G12650, ORUFI08G24720, ORUFI04G22430, ORUFI04G17480, ORUFI09G08640, ORUFI06G11370, ORUFI02G40160, ORUFI01G00960, ORUFI12G14980, ORUFI05G22520, ORUFI08G20680, ORUFI09G15540, ORUFI05G26210, ORUFI01G13110, ORUFI05G18630, ORUFI07G23710, ORUFI02G03210,
ORUFI03G32320, ORUFI11G06990, ORUFI03G14100, ORUFI08G14590, ORUFI06G25990, ORUFI01G23190, ORUFI05G01620, ORUFI01G37430, ORUFI06G26680, ORUFI01G48850, ORUFI09G11120, ORUFI03G02100, ORUFI07G17630, ORUFI05G15530, ORUFI07G26710, ORUFI04G31560, ORUFI10G11970, ORUFI01G48290, ORUFI08G19700, ORUFI01G11200, ORUFI04G27240, ORUFI04G17180, ORUFI11G14530, ORUFI07G02210, ORUFI03G42210,
ORUFI04G17890, ORUFI01G46490, ORUFI07G12610, ORUFI03G17250, ORUFI01G18360, ORUFI01G30810, ORUFI07G20270, ORUFI02G38660, ORUFI08G10830, ORUFI11G13660, ORUFI01G07070, ORUFI07G18700, ORUFI06G22920, ORUFI11G24220, ORUFI03G24770, ORUFI06G29480, ORUFI12G12890, ORUFI12G14510, ORUFI05G26510, ORUFI11G16130, ORUFI01G37340, ORUFI04G26190, ORUFI11G10430, ORUFI04G12490, ORUFI02G06150,
ORUFI02G11610, ORUFI02G39840, ORUFI06G12560, ORUFI02G22230, ORUFI07G22920, ORUFI01G25720, ORUFI01G24210, ORUFI07G22010, ORUFI02G14580, ORUFI12G10220, ORUFI08G23410, ORUFI04G30750, ORUFI02G15910, ORUFI02G37760, ORUFI12G09170, ORUFI03G34690, ORUFI06G29430, ORUFI08G26680, EPlORUG00000000050, ORUFI11G11640, ORUFI09G09860, ORUFI03G35430, ORUFI11G18100, ORUFI08G15780, ORUFI07G17620,
ORUFI10G18110, ORUFI01G11990, ORUFI03G03490, ORUFI05G26700, ORUFI02G23280, ORUFI09G09440, ORUFI03G27470, ORUFI05G29330, ORUFI01G14330, ORUFI10G15400, ORUFI01G46000, ORUFI11G05500, ORUFI07G05330, ORUFI01G06320, ORUFI09G19250, ORUFI07G16730, ORUFI07G27420, ORUFI08G09440, ORUFI07G10510, ORUFI04G05260, ORUFI04G28660, ORUFI11G19780, ORUFI01G37650, ORUFI03G22360, ORUFI02G12290,
ORUFI12G20330, ORUFI08G06560, ORUFI01G12460, ORUFI03G08180, ORUFI05G15580, ORUFI11G22800, ORUFI05G04090, ORUFI08G04850, ORUFI05G25670, ORUFI01G11850, ORUFI03G35180, ORUFI04G30800, ORUFI10G04500, ORUFI05G22350, ORUFI02G23400, ORUFI05G27660, ORUFI03G33130, ORUFI11G24600, EPlORUG00000000119, ORUFI01G46680, ORUFI11G12790, ORUFI01G18880, ORUFI09G18440, ORUFI03G14460, ORUFI02G17850,
ORUFI08G14580, ORUFI12G13670, ORUFI08G12340, ORUFI02G32830, ORUFI04G07130, ORUFI09G05610, ORUFI01G40370, ORUFI08G22180, ORUFI04G07740, ORUFI05G16170, ORUFI06G13950, ORUFI04G23140, ORUFI04G16830, ORUFI05G08560, ORUFI06G21070, ORUFI04G30110, ORUFI05G11600, ORUFI06G05380, ORUFI01G29520, ORUFI04G04480, ORUFI03G28780, ORUFI07G01560, ORUFI03G41110, ORUFI05G22020, ORUFI08G20430,
ORUFI02G36840, ORUFI04G08120, ORUFI04G14620, ORUFI03G02140, ORUFI02G05350, ORUFI10G01780, ORUFI04G17160, ORUFI01G02210, ORUFI01G05940, ORUFI05G20830, ORUFI04G14750, ORUFI01G29620, ORUFI02G32740, ORUFI04G06890, EPlORUG00000000152, ORUFI01G35530, ORUFI11G17100, ORUFI01G20410, ORUFI03G19310, ORUFI04G03600, ORUFI04G16560, ORUFI10G20420, ORUFI12G07040, ORUFI02G39950, ORUFI04G08980,
ORUFI01G15730, ORUFI12G19950, ORUFI10G10980, ORUFI04G19650, ORUFI02G06340, ORUFI09G13280, ORUFI10G20230, ORUFI05G07070, ORUFI09G12240, ORUFI06G18320, ORUFI10G18970, ORUFI10G02960, ORUFI01G46040, ORUFI05G20360, ORUFI10G15150, ORUFI09G16000, ORUFI10G09620, ORUFI09G02040, ORUFI12G03620, ORUFI01G37500, ORUFI05G24950, ORUFI01G24540, ORUFI10G17770, ORUFI05G23770, ORUFI06G30160,
ORUFI10G17880, EPlORUG00000003207, ORUFI02G18340, ORUFI02G23820, ORUFI10G17110, ORUFI02G32250, ORUFI07G19380, ORUFI07G08060, ORUFI06G16980, ORUFI01G15410, ORUFI06G26100, ORUFI04G09450, ORUFI04G22460, ORUFI07G24950, ORUFI04G15120, ORUFI09G20310, ORUFI06G18570, ORUFI03G23460, ORUFI06G24110, ORUFI10G01000, ORUFI03G41750, ORUFI02G01270, ORUFI03G00580, ORUFI05G18650, ORUFI01G36120,
ORUFI06G25890, ORUFI03G28430, ORUFI12G16680, ORUFI04G06700, ORUFI02G20550, ORUFI11G17910, ORUFI02G30670, ORUFI11G17500, ORUFI01G02590, ORUFI05G03610, ORUFI11G16560, ORUFI03G03790, ORUFI05G16960, ORUFI09G00290, ORUFI03G05490, ORUFI09G18430, ORUFI11G01430, ORUFI05G28590, ORUFI09G05370, ORUFI04G13500, ORUFI12G08800, ORUFI05G04630, ORUFI02G19120, ORUFI01G23370, ORUFI02G03480,
ORUFI01G01250, ORUFI01G30090, ORUFI05G25460, ORUFI03G34930, ORUFI03G32310, ORUFI11G25520, ORUFI02G14180, ORUFI12G20630, ORUFI10G04340, ORUFI03G15290, ORUFI03G36950, ORUFI06G23650, ORUFI06G04440, ORUFI02G20840, ORUFI01G32400, ORUFI01G26340, ORUFI12G14720, ORUFI12G03470, ORUFI10G19780, ORUFI03G04960, ORUFI04G25810, ORUFI08G04530, ORUFI08G18100, ORUFI04G00100, ORUFI01G49020,
ORUFI05G03490, ORUFI04G10730, ORUFI01G12470, ORUFI04G11540, ORUFI06G28230, ORUFI04G32620, ORUFI07G23790, ORUFI07G22060, ORUFI01G36220, ORUFI09G17610, ORUFI03G30740, ORUFI04G02930, ORUFI05G03350, ORUFI05G12070, ORUFI07G26090, ORUFI12G14710, ORUFI08G07080, ORUFI01G12950, ORUFI05G20960, ORUFI12G13550, ORUFI09G12200, ORUFI05G22830, ORUFI02G34550, ORUFI09G11660, ORUFI05G22560,
ORUFI05G03160, ORUFI05G11070, ORUFI09G19680, ORUFI02G06410, ORUFI01G12020, ORUFI01G34510, ORUFI01G35380, ORUFI05G10230, ORUFI04G19910, ORUFI10G07030, ORUFI12G04960, ORUFI03G05550, ORUFI12G07480, ORUFI02G13690, ORUFI06G26280, ORUFI02G19130, ORUFI02G07570, ORUFI04G12740, ORUFI05G19670, ORUFI08G05320, ORUFI02G10310, ORUFI09G22160, EPlORUG00000000787, ORUFI05G27230, ORUFI10G07560,
ORUFI02G14100, ORUFI07G20380, ORUFI07G03610, ORUFI05G25780, ORUFI02G09600, ORUFI08G02170, ORUFI03G43000, ORUFI07G12390, ORUFI08G15560, ORUFI02G04780, ORUFI01G48770, EPlORUG00000002860, ORUFI01G42990, ORUFI09G02840, ORUFI01G12040, ORUFI04G25870, ORUFI04G15140, ORUFI12G17570, ORUFI01G40600, ORUFI10G19650, ORUFI03G39160, ORUFI01G29330, ORUFI04G27840, ORUFI11G17630, ORUFI05G11530,
ORUFI09G12220, ORUFI04G20960, EPlORUG00000002787, ORUFI05G18950, ORUFI01G12370, ORUFI03G28070, ORUFI05G12500, ORUFI07G24390, ORUFI07G14020, ORUFI01G10960, ORUFI10G04460, ORUFI01G26930, ORUFI05G17030, ORUFI06G03220, ORUFI03G37170, ORUFI10G09100, ORUFI08G12600, ORUFI06G00260, ORUFI03G29320, ORUFI03G40810, ORUFI07G28170, ORUFI09G03560, ORUFI05G21470, ORUFI12G09650, ORUFI11G03950,
ORUFI02G16310, ORUFI07G14040, ORUFI01G48440, ORUFI07G20760, ORUFI02G12570, ORUFI09G20140, ORUFI01G20770, ORUFI12G21250, ORUFI05G06160, ORUFI08G11540, ORUFI08G09430, ORUFI12G02340, ORUFI01G47110, ORUFI09G01340, ORUFI10G18540, ORUFI02G20420, ORUFI03G12530, ORUFI01G38620, ORUFI03G09170, ORUFI02G04910, ORUFI07G10260, ORUFI05G28100, ORUFI06G20120, ORUFI03G17000, ORUFI08G08460,
ORUFI12G01610, ORUFI10G09090, ORUFI11G00490, ORUFI12G16760, ORUFI09G08560, ORUFI03G03930, ORUFI12G20560, ORUFI12G22450, ORUFI05G28000, ORUFI07G23600, ORUFI02G24120, ORUFI08G09880, ORUFI10G07240, ORUFI07G08850, ORUFI03G32860, ORUFI03G34960, ORUFI02G37640, ORUFI02G04770, ORUFI01G00440, ORUFI04G08440, ORUFI09G02260, ORUFI02G34200, ORUFI09G17480, ORUFI03G10760, ORUFI08G12910,
ORUFI05G14960, ORUFI07G07340, ORUFI05G02710, ORUFI02G34350, ORUFI01G04030, ORUFI01G02090, ORUFI07G03210, ORUFI10G16690, ORUFI04G09830, ORUFI11G08440, ORUFI10G18820, ORUFI10G11590, ORUFI12G13650, ORUFI01G05180, ORUFI07G20050, ORUFI04G29070, ORUFI01G05080, ORUFI11G08560, ORUFI03G43340, ORUFI03G41920, ORUFI04G11360, ORUFI05G19900, ORUFI04G14500, ORUFI10G00740, ORUFI08G02510,
ORUFI03G27880, ORUFI12G13280, ORUFI02G05790, ORUFI02G37400, ORUFI05G12900, ORUFI04G27460, ORUFI01G23670, ORUFI05G06700, ORUFI05G27320, ORUFI11G06190, ORUFI03G33320, ORUFI06G22510, ORUFI09G06270, ORUFI02G32710, ORUFI10G04770, ORUFI06G18840, ORUFI03G28400, ORUFI04G11910, ORUFI11G20640, ORUFI11G23070, ORUFI05G25730, ORUFI07G20430, ORUFI02G07610, ORUFI07G21250, ORUFI03G20300,
ORUFI09G04990, ORUFI06G28360, ORUFI04G29300, ORUFI10G13070, ORUFI05G13900, ORUFI04G04500, ORUFI06G09920, ORUFI04G22400, ORUFI07G25600, ORUFI12G16730, ORUFI02G16760, ORUFI03G09980, ORUFI04G24800, ORUFI07G14300, ORUFI02G16300, ORUFI09G14850, ORUFI04G12530, ORUFI03G32330, ORUFI04G26380, ORUFI11G01220, ORUFI02G07550, ORUFI01G46850, ORUFI04G32300, ORUFI12G04280, ORUFI02G27120,
ORUFI10G18030, ORUFI10G04000, ORUFI11G17690, ORUFI12G05120, ORUFI02G32010, ORUFI08G18970, ORUFI02G17710, ORUFI10G06140, ORUFI01G03140, ORUFI05G14210, ORUFI01G00270, ORUFI08G05370, ORUFI08G15770, ORUFI06G07570, ORUFI10G15850, ORUFI12G13310, ORUFI02G30860, ORUFI10G12710, ORUFI11G04370, ORUFI04G01000, ORUFI03G14770, ORUFI02G08930, ORUFI04G08300, ORUFI08G12980, ORUFI02G37100,
ORUFI08G10780, ORUFI01G49180, ORUFI08G11720, ORUFI03G31530, ORUFI08G00280, ORUFI08G18600, ORUFI01G10970, ORUFI02G28600, ORUFI01G18130, ORUFI04G22150, ORUFI07G06920, ORUFI05G11160, ORUFI02G38890, ORUFI11G05720, ORUFI04G19180, ORUFI04G25820, ORUFI04G06830, ORUFI10G14090, ORUFI06G05640, ORUFI07G03980, ORUFI03G33570, ORUFI03G30720, ORUFI09G17490, ORUFI09G07300, ORUFI07G25850,
ORUFI02G30230, ORUFI10G16220, ORUFI04G12190, ORUFI01G49360, ORUFI05G22550, ORUFI02G14770, ORUFI06G10660, ORUFI10G10300, ORUFI02G09580, ORUFI03G29290, ORUFI01G39930, ORUFI12G02880, ORUFI02G15400, ORUFI01G44750, ORUFI03G42470, ORUFI11G22170, ORUFI11G00240, ORUFI01G05170, ORUFI01G28180, ORUFI03G03500, ORUFI11G06270, ORUFI09G12170, ORUFI01G20360, ORUFI11G17880, ORUFI10G02670,
ORUFI06G09060, ORUFI08G20990, ORUFI12G19570, ORUFI12G13980, ORUFI05G02770, ORUFI08G19950, ORUFI01G07490, ORUFI09G07520, ORUFI08G14900, ORUFI02G10670, ORUFI01G11210, ORUFI05G22140, ORUFI03G43300, ORUFI12G04560, ORUFI02G30190, ORUFI11G08320, ORUFI09G15220, ORUFI02G12320, ORUFI06G03680, ORUFI06G10360, ORUFI02G26020, ORUFI03G16470, ORUFI01G18790, ORUFI12G20320, ORUFI12G15820,
ORUFI12G00570, ORUFI09G21770, ORUFI12G16150, ORUFI09G10870, ORUFI10G04990, ORUFI11G11210, ORUFI08G04420, ORUFI09G13480, ORUFI11G01660, ORUFI02G11500, ORUFI12G17870, ORUFI08G20460, ORUFI12G19790, ORUFI10G09510, ORUFI07G27230, ORUFI03G07330, ORUFI04G14070, ORUFI04G11640, ORUFI03G37260, ORUFI02G12590, ORUFI04G28690, ORUFI01G47910, ORUFI06G18070, ORUFI07G28090, ORUFI04G19870,
ORUFI07G22140, EPlORUG00000003170, ORUFI10G18870, ORUFI11G02980, ORUFI02G25850, ORUFI10G04310, ORUFI05G19770, ORUFI05G26860, ORUFI11G05820, ORUFI06G02740, ORUFI12G01380, ORUFI01G12790, ORUFI12G12550, ORUFI05G29680, ORUFI05G21090, ORUFI04G05890, ORUFI06G08360, ORUFI01G04060, ORUFI02G09080, ORUFI12G15970, ORUFI01G01480, ORUFI12G14760, ORUFI08G05180, ORUFI08G18290, ORUFI08G01540,
ORUFI10G08870, ORUFI11G01530, ORUFI12G20460, ORUFI12G12290, ORUFI03G22220, ORUFI02G18880, ORUFI08G25640, ORUFI04G03310, ORUFI02G20090, ORUFI04G14540, EPlORUG00000000156, ORUFI07G07110, ORUFI04G31610, ORUFI03G21360, ORUFI11G04580, ORUFI11G03930, ORUFI06G09270, ORUFI03G03470, ORUFI05G16680, ORUFI12G03380, ORUFI05G04170, EPlORUG00000000306, ORUFI11G24730, ORUFI06G10880, ORUFI09G01250,
ORUFI11G24540, ORUFI07G27560, ORUFI07G08110, ORUFI11G09480, ORUFI08G11040, ORUFI11G23680, ORUFI08G14500, ORUFI02G09980, ORUFI12G17500, ORUFI07G17660, ORUFI07G13670, EPlORUG00000001079, ORUFI02G23630, ORUFI03G39960, ORUFI05G02760, ORUFI04G19890, ORUFI01G16220, ORUFI08G01350, ORUFI12G20540, ORUFI08G17170, ORUFI02G15570, ORUFI05G18710, ORUFI04G13250, ORUFI03G20380, ORUFI01G48410,
ORUFI03G40460, ORUFI04G13300, ORUFI12G10490, ORUFI02G26680, ORUFI01G12520, ORUFI12G21720, ORUFI02G40170, ORUFI11G18890, ORUFI06G20030, ORUFI08G04190, ORUFI11G13910, ORUFI05G21020, ORUFI01G42730, ORUFI03G14820, ORUFI07G07760, ORUFI08G21560, ORUFI03G34180, ORUFI07G14320, ORUFI09G10880, ORUFI07G14280, ORUFI11G09580, ORUFI06G25840, ORUFI10G07710, ORUFI10G13740, ORUFI10G12010,
ORUFI07G03520, ORUFI06G13440, ORUFI05G10940, ORUFI01G35100, EPlORUG00000000523, ORUFI04G26440, ORUFI11G07900, ORUFI08G15950, ORUFI06G26010, ORUFI03G06290, ORUFI04G07600, ORUFI01G21970, ORUFI04G22180, ORUFI06G04310, ORUFI02G15700, ORUFI07G01480, ORUFI01G49150, ORUFI05G06690, ORUFI08G23640, ORUFI11G11390, ORUFI10G02690, ORUFI01G16000, ORUFI09G09080, ORUFI03G21580, ORUFI03G43510
